NAD(+) biosynthesis in Kangiella spongicola

Class: Cofactor biosynthesis. Proteins placed by automatic annotation (unreviewed entries).

Sub-pathway: iminoaspartate from L-aspartate (oxidase route)
Step 1 of 1: L-aspartate oxidase (EC 1.4.3.16). Genes: DL796_07320 (A0A318D5S9)
  L-aspartate + O2 = iminosuccinate + H2O2 [RHEA:25876]

Sub-pathway: quinolinate from L-kynurenine
Step 1 of 3: kynurenine 3-monooxygenase (EC 1.14.13.9). Genes: kmo (DL796_05490, A0A318DA88)
  L-kynurenine + NADPH + O2 + H(+) = 3-hydroxy-L-kynurenine + NADP(+) + H2O [RHEA:20545]
Step 2 of 3: kynureninase (EC 3.7.1.3). Genes: kynU (DL796_05495, A0A318DEN6)
  L-kynurenine + H2O = anthranilate + L-alanine + H(+) [RHEA:16813]
  3-hydroxy-L-kynurenine + H2O = 3-hydroxyanthranilate + L-alanine + H(+) [RHEA:25143]
Step 3 of 3: 3-hydroxyanthranilate 3,4-dioxygenase (EC 1.13.11.6). Genes: nbaC (DL796_05510, A0A318D5G8)
  3-hydroxyanthranilate + O2 = (2Z,4Z)-2-amino-3-carboxymuconate 6-semialdehyde [RHEA:17953]

Sub-pathway: nicotinate D-ribonucleotide from quinolinate
Step 1 of 1: nicotinate-nucleotide diphosphorylase (carboxylating) (EC 2.4.2.19). Genes: nadC (DL796_07525, A0A318D7V8)
  nicotinate beta-D-ribonucleotide + CO2 + diphosphate = quinolinate + 5-phospho-alpha-D-ribose 1-diphosphate + 2 H(+) [RHEA:12733]

Sub-pathway: deamido-NAD(+) from nicotinate D-ribonucleotide
Step 1 of 1: nicotinate-nucleotide adenylyltransferase (EC 2.7.7.18). Genes: nadD (DL796_05285, A0A318D9Q5)
  nicotinate beta-D-ribonucleotide + ATP + H(+) = deamido-NAD(+) + diphosphate [RHEA:22860]

Sub-pathway: NAD(+) from deamido-NAD(+) (L-Gln route)
Step 1 of 1: NAD(+) synthase (glutamine-hydrolyzing) (EC 6.3.5.1). Genes: nadE (DL796_11440, A0A318CZL5)
  deamido-NAD(+) + L-glutamine + ATP + H2O = L-glutamate + AMP + diphosphate + NAD(+) + H(+) [RHEA:24384]

Not placed at a step:
Other members. Genes: DL796_05680 (A0A318D141)
